Phytohormone action > auxin > transport > polar auxin transport > regulatory protein (BIG)
Helianthus annuus, MapMan bin assignment (PLAZA 5.0)

Identifier: 11.2.4.1.3
Parent bin: Phytohormone action > auxin > transport > polar auxin transport

Genes assigned to this bin (1):
- HanXRQChr15g0464821
